GSMUA_Achr6G02580_001 targets
Musa acuminata, PlantRegMap

Method: promoter scan with the factor's binding motif, no further support

Genes with the motif in their promoter (173):
GSMUA_Achr10G06813_001, GSMUA_Achr10G06900_001, GSMUA_Achr10G08020_001, GSMUA_Achr10G08470_001, GSMUA_Achr10G09380_001, GSMUA_Achr10G09600_001, GSMUA_Achr10G10770_001, GSMUA_Achr10G14030_001, GSMUA_Achr10G15740_001, GSMUA_Achr10G16930_001, GSMUA_Achr10G17350_001, GSMUA_Achr10G21800_001, GSMUA_Achr10G22690_001, GSMUA_Achr10G25280_001, GSMUA_Achr10G26490_001, GSMUA_Achr10G26500_001, GSMUA_Achr10G27250_001, GSMUA_Achr10G27430_001, GSMUA_Achr10G30280_001, GSMUA_Achr10G30320_001, GSMUA_Achr10G30720_001, GSMUA_Achr11G04680_001, GSMUA_Achr11G11810_001, GSMUA_Achr11G17960_001, GSMUA_Achr11G19310_001,
GSMUA_Achr11G20950_001, GSMUA_Achr11G23030_001, GSMUA_Achr1G02860_001, GSMUA_Achr1G06880_001, GSMUA_Achr1G07370_001, GSMUA_Achr1G07580_001, GSMUA_Achr1G08400_001, GSMUA_Achr1G10170_001, GSMUA_Achr1G10180_001, GSMUA_Achr1G10400_001, GSMUA_Achr1G11560_001, GSMUA_Achr1G19710_001, GSMUA_Achr1G20590_001, GSMUA_Achr1G21120_001, GSMUA_Achr2G00040_001, GSMUA_Achr2G00840_001, GSMUA_Achr2G01260_001, GSMUA_Achr2G05660_001, GSMUA_Achr2G06130_001, GSMUA_Achr2G07480_001, GSMUA_Achr2G12360_001, GSMUA_Achr2G14570_001, GSMUA_Achr2G14580_001, GSMUA_Achr2G18210_001, GSMUA_Achr2G19830_001,
GSMUA_Achr2G20730_001, GSMUA_Achr2G21220_001, GSMUA_Achr2G22110_001, GSMUA_Achr3G00420_001, GSMUA_Achr3G00630_001, GSMUA_Achr3G00910_001, GSMUA_Achr3G10310_001, GSMUA_Achr3G11950_001, GSMUA_Achr3G12530_001, GSMUA_Achr3G18000_001, GSMUA_Achr3G20212_001, GSMUA_Achr3G23050_001, GSMUA_Achr3G26350_001, GSMUA_Achr3G26360_001, GSMUA_Achr3G27190_001, GSMUA_Achr3G30600_001, GSMUA_Achr4G00420_001, GSMUA_Achr4G01790_001, GSMUA_Achr4G01900_001, GSMUA_Achr4G02690_001, GSMUA_Achr4G03020_001, GSMUA_Achr4G03850_001, GSMUA_Achr4G06490_001, GSMUA_Achr4G07910_001, GSMUA_Achr4G08210_001,
GSMUA_Achr4G09190_001, GSMUA_Achr4G11970_001, GSMUA_Achr4G15050_001, GSMUA_Achr4G15340_001, GSMUA_Achr4G17440_001, GSMUA_Achr4G19250_001, GSMUA_Achr4G24430_001, GSMUA_Achr4G24900_001, GSMUA_Achr4G25370_001, GSMUA_Achr4G26520_001, GSMUA_Achr4G27580_001, GSMUA_Achr4G28190_001, GSMUA_Achr4G28200_001, GSMUA_Achr4G28420_001, GSMUA_Achr4G29700_001, GSMUA_Achr5G00320_001, GSMUA_Achr5G02610_001, GSMUA_Achr5G03170_001, GSMUA_Achr5G12920_001, GSMUA_Achr5G16290_001, GSMUA_Achr5G16880_001, GSMUA_Achr5G18470_001, GSMUA_Achr5G21010_001, GSMUA_Achr5G23860_001, GSMUA_Achr5G26050_001,
GSMUA_Achr5G27903_001, GSMUA_Achr6G03670_001, GSMUA_Achr6G03920_001, GSMUA_Achr6G04460_001, GSMUA_Achr6G06530_001, GSMUA_Achr6G08390_001, GSMUA_Achr6G08760_001, GSMUA_Achr6G11250_001, GSMUA_Achr6G12170_001, GSMUA_Achr6G14060_001, GSMUA_Achr6G14140_001, GSMUA_Achr6G17260_001, GSMUA_Achr6G18890_001, GSMUA_Achr6G21080_001, GSMUA_Achr6G21860_001, GSMUA_Achr6G22660_001, GSMUA_Achr6G24890_001, GSMUA_Achr6G24970_001, GSMUA_Achr6G25050_001, GSMUA_Achr6G31240_001, GSMUA_Achr6G33960_001, GSMUA_Achr6G34320_001, GSMUA_Achr6G34420_001, GSMUA_Achr7G04550_001, GSMUA_Achr7G05880_001,
GSMUA_Achr7G06060_001, GSMUA_Achr7G07610_001, GSMUA_Achr7G09010_001, GSMUA_Achr7G16680_001, GSMUA_Achr7G17650_001, GSMUA_Achr7G20850_001, GSMUA_Achr7G21950_001, GSMUA_Achr7G23800_001, GSMUA_Achr8G02030_001, GSMUA_Achr8G02250_001, GSMUA_Achr8G05960_001, GSMUA_Achr8G10490_001, GSMUA_Achr8G11330_001, GSMUA_Achr8G13450_001, GSMUA_Achr8G18090_001, GSMUA_Achr8G18780_001, GSMUA_Achr8G19020_001, GSMUA_Achr8G19540_001, GSMUA_Achr8G20130_001, GSMUA_Achr8G24042_001, GSMUA_Achr8G25270_001, GSMUA_Achr8G27420_001, GSMUA_Achr8G32440_001, GSMUA_Achr8G34360_001, GSMUA_Achr9G03990_001,
GSMUA_Achr9G04450_001, GSMUA_Achr9G07770_001, GSMUA_Achr9G10750_001, GSMUA_Achr9G15630_001, GSMUA_Achr9G20380_001, GSMUA_Achr9G20920_001, GSMUA_Achr9G21990_001, GSMUA_Achr9G30760_001, GSMUA_AchrUn_randomG00440_001, GSMUA_AchrUn_randomG02510_001, GSMUA_AchrUn_randomG06520_001, GSMUA_AchrUn_randomG07630_001, GSMUA_AchrUn_randomG07800_001, GSMUA_AchrUn_randomG10990_001, GSMUA_AchrUn_randomG11550_001, GSMUA_AchrUn_randomG14720_001, GSMUA_AchrUn_randomG16430_001, GSMUA_AchrUn_randomG16440_001, GSMUA_AchrUn_randomG17710_001, GSMUA_AchrUn_randomG22430_001, GSMUA_AchrUn_randomG27260_001, GSMUA_AchrUn_randomG27730_001, GSMUA_AchrUn_randomG28080_001
